Organism: Nothoprocta perdicaria. Proteins placed by automatic annotation (unreviewed entries).

Sub-pathway: creatine from L-arginine and glycine
Step 1 of 2: glycine amidinotransferase (EC 2.1.4.1). Genes: GATM (A0A8C7A1Q3)
  L-arginine + glycine = guanidinoacetate + L-ornithine [RHEA:13201]
Step 2 of 2: guanidinoacetate N-methyltransferase (EC 2.1.1.2). Genes: GAMT (A0A8C6YKV1)
  guanidinoacetate + S-adenosyl-L-methionine = creatine + S-adenosyl-L-homocysteine + H(+) [RHEA:10656]

Pathway: creatine biosynthesis (amine and polyamine biosynthesis) in Nothoprocta perdicaria.
